Pathway: Arginine and proline metabolism - Cellulomonas flavigena
KEGG pathway cfl00330
Organism: Cellulomonas flavigena (Prokaryotes > Bacteria > Actinomycetota > Cellulomonas)
Derived from the reference map by orthology, which does not show that the pathway is active here.
Class: Metabolism > Amino acid metabolism

Proline biosynthesis, glutamate => proline (module M00015, complete in this genome)
(1) L-Glutamate => L-Glutamyl 5-phosphate. ATP + L-Glutamate <=> ADP + L-Glutamyl 5-phosphate (R00239, EC 2.7.2.11). Catalysed by glutamate 5-kinase: Cfla_2280.
(2) L-Glutamyl 5-phosphate => L-Glutamate 5-semialdehyde. L-Glutamate 5-semialdehyde + Orthophosphate + NADP+ <=> L-Glutamyl 5-phosphate + NADPH + H+ (R03313, EC 1.2.1.41). Catalysed by glutamate-5-semialdehyde dehydrogenase: Cfla_2279.
(3) L-Glutamate 5-semialdehyde <=> (S)-1-Pyrroline-5-carboxylate. L-Glutamate 5-semialdehyde <=> (S)-1-Pyrroline-5-carboxylate + H2O (R03314). Non-enzymatic.
(4) (S)-1-Pyrroline-5-carboxylate <=> L-Proline. L-Proline + NADP+ <=> (S)-1-Pyrroline-5-carboxylate + NADPH + H+ (R01251, EC 1.5.1.2). Catalysed by pyrroline-5-carboxylate reductase: Cfla_2757.

Proline degradation, proline => glutamate (module M00970, complete in this genome)
(1) L-Proline => (S)-1-Pyrroline-5-carboxylate. L-Proline + Quinone <=> (S)-1-Pyrroline-5-carboxylate + Hydroquinone (R01253, EC 1.5.5.2). Catalysed by RHH-type transcriptional regulator, proline utilization regulon repressor / proline dehydrogenase / delta 1-pyrroline-5-carboxylate dehydrogenase: Cfla_2443.
(2) (S)-1-Pyrroline-5-carboxylate <=> L-Glutamate 5-semialdehyde. L-Glutamate 5-semialdehyde <=> (S)-1-Pyrroline-5-carboxylate + H2O (R03314). Non-enzymatic.
(3) L-Glutamate 5-semialdehyde => L-Glutamate. L-Glutamate 5-semialdehyde + NADP+ + H2O <=> L-Glutamate + NADPH + H+ (R13148, EC 1.2.1.88). Catalysed by RHH-type transcriptional regulator, proline utilization regulon repressor / proline dehydrogenase / delta 1-pyrroline-5-carboxylate dehydrogenase: Cfla_2443.

Proline metabolism (module M00972, partly present)
(1) L-Ornithine <=> L-Glutamate 5-semialdehyde. L-Ornithine + 2-Oxoglutarate <=> L-Glutamate 5-semialdehyde + L-Glutamate (R00667, EC 2.6.1.13). Catalysed by ornithine--oxo-acid transaminase: Cfla_0779.
(2) L-Glutamate 5-semialdehyde <=> (S)-1-Pyrroline-5-carboxylate. L-Glutamate 5-semialdehyde <=> (S)-1-Pyrroline-5-carboxylate + H2O (R03314). Non-enzymatic.
(3) (S)-1-Pyrroline-5-carboxylate <=> L-Proline. L-Proline + NAD+ <=> (S)-1-Pyrroline-5-carboxylate + NADH + H+ (R01248, EC 1.5.1.2). Catalysed by pyrroline-5-carboxylate reductase: Cfla_2757. Alternatively: Reaction R01251 (Cfla_2757), as in step 4 of module M00015.
(4) L-Proline => (S)-1-Pyrroline-5-carboxylate. Reaction R01253 (Cfla_2443), as in step 1 of module M00970.

Polyamine biosynthesis, arginine => agmatine => putrescine => spermidine (module M00133, partly present)
(1) L-Arginine => Agmatine. Reaction R00566. No gene is listed for this step.
(2) Agmatine => Putrescine. Reaction R01157. No gene is listed for this step.
(3) New starting compound: S-Adenosyl-L-methionine => S-Adenosylmethioninamine. S-Adenosyl-L-methionine + H+ <=> S-Adenosylmethioninamine + CO2 (R00178, EC 4.1.1.50). Catalysed by S-adenosylmethionine decarboxylase: Cfla_3500.
(4) S-Adenosylmethioninamine + Putrescine => Spermidine. S-Adenosylmethioninamine + Putrescine <=> 5'-Methylthioadenosine + Spermidine (R01920, EC 2.5.1.16). Catalysed by spermidine synthase: Cfla_3503.

Further reactions
* L-Arginine => L-Ornithine. L-Arginine + 2 H2O <=> L-Ornithine + CO2 + 2 Ammonia (R13308, EC 3.5.3.27). Catalysed by arginine dihydrolase: Cfla_0780.
* 4-Guanidinobutanamide => 4-Guanidinobutanoate. 4-Guanidinobutanamide + H2O <=> 4-Guanidinobutanoate + Ammonia (R03180, EC 3.5.1.4). Catalysed by amidase: Cfla_2780.
* L-Glutamate 5-semialdehyde => L-Glutamate. L-Glutamate 5-semialdehyde + NAD+ + H2O <=> L-Glutamate + NADH + H+ (R00245, EC 1.2.1.88). Catalysed by RHH-type transcriptional regulator, proline utilization regulon repressor / proline dehydrogenase / delta 1-pyrroline-5-carboxylate dehydrogenase: Cfla_2443.
* (S)-1-Pyrroline-5-carboxylate => L-Glutamate. (S)-1-Pyrroline-5-carboxylate + NAD+ + 2 H2O <=> L-Glutamate + NADH + H+ (R00707, EC 1.2.1.88). Catalysed by RHH-type transcriptional regulator, proline utilization regulon repressor / proline dehydrogenase / delta 1-pyrroline-5-carboxylate dehydrogenase: Cfla_2443.
* L-1-Pyrroline-3-hydroxy-5-carboxylate => Hydroxyproline. Hydroxyproline + NAD+ <=> L-1-Pyrroline-3-hydroxy-5-carboxylate + NADH + H+ (R03291, EC 1.5.1.2). Catalysed by pyrroline-5-carboxylate reductase: Cfla_2757.
* L-1-Pyrroline-3-hydroxy-5-carboxylate => Hydroxyproline. Hydroxyproline + NADP+ <=> L-1-Pyrroline-3-hydroxy-5-carboxylate + NADPH + H+ (R03293, EC 1.5.1.2). Catalysed by pyrroline-5-carboxylate reductase: Cfla_2757.
* L-4-Hydroxyglutamate semialdehyde => L-erythro-4-Hydroxyglutamate. L-erythro-4-Hydroxyglutamate + NADH + H+ <=> L-4-Hydroxyglutamate semialdehyde + NAD+ + H2O (R05051, EC 1.2.1.88). Catalysed by RHH-type transcriptional regulator, proline utilization regulon repressor / proline dehydrogenase / delta 1-pyrroline-5-carboxylate dehydrogenase: Cfla_2443.
* L-erythro-4-Hydroxyglutamate => (4R)-4-Hydroxy-2-oxoglutarate. L-erythro-4-Hydroxyglutamate + 2-Oxoglutarate <=> (4R)-4-Hydroxy-2-oxoglutarate + L-Glutamate (R05052, EC 2.6.1.1). Catalysed by aspartate aminotransferase: Cfla_2679.
* L-1-Pyrroline-3-hydroxy-5-carboxylate => L-erythro-4-Hydroxyglutamate. L-1-Pyrroline-3-hydroxy-5-carboxylate + NAD+ + 2 H2O <=> L-erythro-4-Hydroxyglutamate + NADH + H+ (R04444, EC 1.2.1.88). Catalysed by RHH-type transcriptional regulator, proline utilization regulon repressor / proline dehydrogenase / delta 1-pyrroline-5-carboxylate dehydrogenase: Cfla_2443.
* L-1-Pyrroline-3-hydroxy-5-carboxylate => L-erythro-4-Hydroxyglutamate. L-1-Pyrroline-3-hydroxy-5-carboxylate + NADP+ + 2 H2O <=> L-erythro-4-Hydroxyglutamate + NADPH + H+ (R04445, EC 1.2.1.88). Catalysed by RHH-type transcriptional regulator, proline utilization regulon repressor / proline dehydrogenase / delta 1-pyrroline-5-carboxylate dehydrogenase: Cfla_2443.

Modules complete in this genome
* Proline biosynthesis, glutamate => proline (M00015)
* Proline degradation, proline => glutamate (M00970)
